L-rhamnose metabolism in Rhizobium grahamii CCGE 502

Class: Carbohydrate metabolism. Proteins placed by automatic annotation (unreviewed entries).

Member: L-rhamnose mutarotase (EC 5.1.3.32). Genes: rhaM (RGCCGE502_29888, S3H862)
  alpha-L-rhamnose = beta-L-rhamnose [RHEA:25584]
